One subsystem of YL32 (AGStecher/OMM12-Resource), a genome-scale metabolic model of Enterocloster clostridioformis: 30 reactions and 14 genes.

reaction | equation | compartment | EC | gene rule | PMID
Adenosine 5'-monophosphate phosphohydrolase | H2O + AMP -> Phosphate + Adenosine | cytosol | 3.1.3.5 | QQR00156_1 | -
Adenosine:phosphate alpha-D-ribosyltransferase | Phosphate + Adenosine <-> Adenine + Ribose 1-phosphate | cytosol | 2.4.2.1 | QQR00515_1 or QQR03490_1 | -
Deoxyadenosine:orthophosphate ribosyltransferase | Phosphate + Deoxyadenosine <-> Adenine + deoxyribose-1-phosphate | cytosol | 2.4.2.1 | QQR00515_1 or QQR03490_1 | -
Deoxyguanosine:orthophosphate ribosyltransferase | Phosphate + Deoxyguanosine <-> Guanine + deoxyribose-1-phosphate | cytosol | 2.4.2.2, 2.4.2.4 | QQQ99938_1 or QQR00515_1 or QQR03490_1 | -
guanosine:phosphate alpha-D-ribosyltransferase | Phosphate + Guanosine <-> Ribose 1-phosphate + Guanine | cytosol | 2.4.2.1 | QQR00515_1 or QQR03490_1 | -
inosine:phosphate alpha-D-ribosyltransferase | Phosphate + Inosine <-> Ribose 1-phosphate + HYXN | cytosol | 2.4.2.1 | QQR00515_1 or QQR03490_1 | -
hypoxanthine:NAD+ oxidoreductase | H2O + NAD + HYXN <-> H+ + NADH + XAN | cytosol | 1.17.1.4, 1.1.1.204 | (QQQ99316_1 or QQQ99496_1 or QQQ99824_1 or QQR01569_1 or QQR02500_1) and (QQQ99317_1 or QQQ99823_1 or QQR03244_1) | -
xanthine:NAD+ oxidoreductase | H2O + NAD + XAN <-> H+ + NADH + Urate | cytosol | 1.17.1.4, 1.1.1.204 | (QQQ99316_1 or QQQ99496_1 or QQQ99824_1 or QQR01569_1 or QQR02500_1) and (QQQ99317_1 or QQQ99823_1 or QQR03244_1) | -
Deoxyinosine:orthophosphate ribosyltransferase | Phosphate + Deoxyinosine <-> HYXN + deoxyribose-1-phosphate | cytosol | 2.4.2.2, 2.4.2.4 | QQQ99938_1 or QQR00515_1 or QQR03490_1 | -
deoxyuridine:orthophosphate 2-deoxy-D-ribosyltransferase | Phosphate + Deoxyuridine <-> Uracil + deoxyribose-1-phosphate | cytosol | 2.4.2.2, 2.4.2.4 | QQQ99938_1 or QQR00515_1 or QQR03490_1 | -
purine-nucleoside:phosphate ribosyltransferase | Phosphate + Nebularine <-> Ribose 1-phosphate + Purine | cytosol | 2.4.2.1 | QQR00515_1 or QQR03490_1 | -
Cytidine-5'-monophosphate phosphohydrolase | H2O + CMP -> Phosphate + Cytidine | cytosol | 3.1.3.5 | QQR00156_1 | -
Uridine 5'-monophosphate phosphohydrolase | H2O + UMP -> Phosphate + Uridine | cytosol | 3.1.3.5 | QQR00156_1 | -
Inosine 5'-monophosphate phosphohydrolase | H2O + IMP -> Phosphate + Inosine | cytosol | 3.1.3.5 | QQR00156_1 | -
IMP:NAD+ oxidoreductase | H2O + NAD + IMP <-> H+ + NADH + XMP | cytosol | 1.1.1.205, 1.2.1.14 | QQQ99045_1 or QQR02194_1 | -
Xanthosine 5'-phosphate phosphohydrolase | H2O + XMP -> Phosphate + Xanthosine | cytosol | 3.1.3.5 | QQR00156_1 | -
Xanthosine:orthophosphate ribosyltransferase | Phosphate + Xanthosine -> Ribose 1-phosphate + XAN | cytosol | 2.4.2.1 | QQR00515_1 or QQR03490_1 | -
Guanosine 5'-monophosphate phosphohydrolase | H2O + GMP -> Phosphate + Guanosine | cytosol | 3.1.3.5 | QQR00156_1 | -
Thymidylate 5'-phosphohydrolase | H2O + dTMP -> Phosphate + Thymidine | cytosol | 3.1.3.5 | QQR00156_1 | -
2'-Deoxycytidine 5'-monophosphate phosphohydrolase | H2O + dCMP -> Phosphate + Deoxycytidine | cytosol | 3.1.3.5 | QQR00156_1 | -
2'-Deoxyguanosine 5'-monophosphate phosphohydrolase | H2O + dGMP -> Phosphate + Deoxyguanosine | cytosol | 3.1.3.5 | QQR00156_1 | -
2'-Deoxyadenosine 5'-monophosphate phosphohydrolase | H2O + dAMP -> Phosphate + Deoxyadenosine | cytosol | 3.1.3.5 | QQR00156_1 | -
2'-Deoxyuridine 5'-monophosphate phosphohydrolase | H2O + dUMP -> Phosphate + Deoxyuridine | cytosol | 3.1.3.5 | QQR00156_1 | -
Nicotinamide ribonucleotide phosphohydrolase | H2O + Nicotinamide ribonucleotide -> Phosphate + N-Ribosylnicotinamide | cytosol | 3.1.3.5 | QQR00156_1 | -
N-Ribosylnicotinamide:orthophosphate ribosyltransferase | Phosphate + N-Ribosylnicotinamide -> H+ + Ribose 1-phosphate + Nicotinamide | cytosol | 2.4.2.1 | QQR00515_1 or QQR03490_1 | -
Nicotinate D-ribonucleotide phosphohydrolase | H2O + Nicotinate ribonucleotide -> Phosphate + Nicotinate D-ribonucleoside | cytosol | 3.1.3.5 | QQR00156_1 | -
Nicotinate D-ribonucleoside:orthophosphate ribosyltransferase | Phosphate + Nicotinate D-ribonucleoside -> H+ + Ribose 1-phosphate + Niacin | cytosol | 2.4.2.1 | QQR00515_1 or QQR03490_1 | -
5'-ribonucleotide phosphohydrolase | H2O + 5'-Ribonucleotide -> Phosphate + H+ + Ribonucleoside | cytosol | 3.1.3.5 | QQR00156_1 | -
5'-nucleotidase (dIMP) | H2O + dIMP -> Phosphate + Deoxyinosine | cytosol | 3.1.3.5 | QQR00156_1 | -
6-thioinosine 5'-monophosphate:NAD+ oxidoreductase | H2O + NAD + 6-Thioinosine 5'-monophosphate <-> H+ + NADH + 6-Thioxanthine 5'-monophosphate | cytosol | 1.1.1.205, 1.2.1.14 | QQQ99045_1 or QQR02194_1 | -

Genes: QQR00156_1, QQQ99045_1, QQR02194_1, QQR00515_1, QQR03490_1, QQQ99316_1, QQQ99496_1, QQQ99824_1, QQR01569_1, QQR02500_1, QQQ99317_1, QQQ99823_1, QQR03244_1, QQQ99938_1

Subsystem: inosine 5'-phosphate degradation